Cellular respiration > oxidative phosphorylation > NADH dehydrogenase complex > non-core modules
Triticum dicoccoides, MapMan bin assignment (PLAZA 5.0)

Identifier: 2.4.1.4
Parent bin: Cellular respiration > oxidative phosphorylation > NADH dehydrogenase complex
Child terms with annotated genes: Cellular respiration > oxidative phosphorylation > NADH dehydrogenase complex > non-core modules > alpha subcomplex (23); Cellular respiration > oxidative phosphorylation > NADH dehydrogenase complex > non-core modules > carbonic anhydrase component (gamma-CA) (6); Cellular respiration > oxidative phosphorylation > NADH dehydrogenase complex > non-core modules > component CAL (2); Cellular respiration > oxidative phosphorylation > NADH dehydrogenase complex > non-core modules > beta subcomplex (21); Cellular respiration > oxidative phosphorylation > NADH dehydrogenase complex > non-core modules > component NduFS4 (2); Cellular respiration > oxidative phosphorylation > NADH dehydrogenase complex > non-core modules > component NduFS5 (2); Cellular respiration > oxidative phosphorylation > NADH dehydrogenase complex > non-core modules > component NduFS6 (2); Cellular respiration > oxidative phosphorylation > NADH dehydrogenase complex > non-core modules > component NDUFC1 (2); Cellular respiration > oxidative phosphorylation > NADH dehydrogenase complex > non-core modules > component NDUFC2 (2); Cellular respiration > oxidative phosphorylation > NADH dehydrogenase complex > non-core modules > component P1 (2); Cellular respiration > oxidative phosphorylation > NADH dehydrogenase complex > non-core modules > component P2 (2)

Cellular respiration > oxidative phosphorylation > NADH dehydrogenase complex > non-core modules > alpha subcomplex (23):
- LOC119269089 (uncharacterized LOC119269089)
- LOC119273697 (probable NADH dehydrogenase [ubiquinone] 1 alpha subcomplex subunit 12)
- LOC119277079 (uncharacterized LOC119277079)
- LOC119284754 (NADH dehydrogenase [ubiquinone] 1 alpha subcomplex subunit 13-B)
- LOC119285417 (NADH dehydrogenase [ubiquinone] 1 alpha subcomplex subunit 8-B-like)
- LOC119285492 (probable NADH dehydrogenase [ubiquinone] 1 alpha subcomplex subunit 5, mitochondrial)
- LOC119296413 (NADH dehydrogenase [ubiquinone] 1 alpha subcomplex subunit 8-B-like)
- LOC119318516 (NADH dehydrogenase [ubiquinone] 1 alpha subcomplex subunit 9, mitochondrial-like)
- LOC119324525 (NADH dehydrogenase [ubiquinone] 1 alpha subcomplex subunit 9, mitochondrial-like)
- LOC119337858 (probable NADH dehydrogenase [ubiquinone] 1 alpha subcomplex subunit 12)
- LOC119348710 (NADH dehydrogenase [ubiquinone] 1 alpha subcomplex subunit 1-like)
- LOC119354863 (NADH dehydrogenase [ubiquinone] 1 alpha subcomplex subunit 2-like)
- LOC119363992 (NADH dehydrogenase [ubiquinone] 1 alpha subcomplex subunit 2-like)
- TRIDC1AG044950
- TRIDC1BG061200
- TRIDC2AG018410
- TRIDC2BG022280
- TRIDC3BG080770
- TRIDC4AG067960
- TRIDC4BG034100
- TRIDC4BG046300
- TRIDC5BG066960
- TRIDC6AG000020

Cellular respiration > oxidative phosphorylation > NADH dehydrogenase complex > non-core modules > carbonic anhydrase component (gamma-CA) (6):
- LOC119275956 (gamma carbonic anhydrase 1, mitochondrial-like)
- LOC119353593 (gamma carbonic anhydrase 2, mitochondrial-like)
- LOC119362759 (gamma carbonic anhydrase 2, mitochondrial-like)
- TRIDC3AG027280
- TRIDC7AG012480
- TRIDC7BG000500

Cellular respiration > oxidative phosphorylation > NADH dehydrogenase complex > non-core modules > component CAL (2):
LOC119316718, TRIDC6BG033840

Cellular respiration > oxidative phosphorylation > NADH dehydrogenase complex > non-core modules > beta subcomplex (21):
- TRIDC7AG076080
- LOC119362854 (NADH-ubiquinone oxidoreductase 20.9 kDa subunit-like)
- LOC119337903 (NADH dehydrogenase [ubiquinone] 1 beta subcomplex subunit 9-like)
- LOC119291855 (NADH dehydrogenase [ubiquinone] 1 beta subcomplex subunit 7-like)
- TRIDC1BG037020
- TRIDC1AG031610
- LOC119337497 (NADH dehydrogenase [ubiquinone] 1 beta subcomplex subunit 10-B-like)
- TRIDC5AG019560
- TRIDC7AG031300
- TRIDC6AG030120
- LOC119330119 (NADH dehydrogenase [ubiquinone] 1 beta subcomplex subunit 9-like)
- TRIDC7BG023230
- TRIDC7BG072750
- TRIDC3AG042820
- LOC119314692 (NADH-ubiquinone oxidoreductase 20.9 kDa subunit-like)
- TRIDC6BG016310
- TRIDC3BG048860
- TRIDC5BG043660
- TRIDC1AG029420
- LOC119303968 (NADH dehydrogenase [ubiquinone] 1 beta subcomplex subunit 7-like)
- LOC119353681 (NADH-ubiquinone oxidoreductase 20.9 kDa subunit-like)

Cellular respiration > oxidative phosphorylation > NADH dehydrogenase complex > non-core modules > component NduFS4 (2):
- LOC119354012 (NADH dehydrogenase [ubiquinone] iron-sulfur protein 4, mitochondrial-like)
- TRIDC2BG028550

Cellular respiration > oxidative phosphorylation > NADH dehydrogenase complex > non-core modules > component NduFS5 (2):
TRIDC7AG036340, TRIDC7BG027650

Cellular respiration > oxidative phosphorylation > NADH dehydrogenase complex > non-core modules > component NduFS6 (2):
- TRIDC7AG041500
- TRIDC7BG030990

Cellular respiration > oxidative phosphorylation > NADH dehydrogenase complex > non-core modules > component NDUFC1 (2):
- LOC119302925 (uncharacterized LOC119302925)
- LOC119311607 (uncharacterized LOC119311607)

Cellular respiration > oxidative phosphorylation > NADH dehydrogenase complex > non-core modules > component NDUFC2 (2):
LOC119354358, TRIDC2BG034340

Cellular respiration > oxidative phosphorylation > NADH dehydrogenase complex > non-core modules > component P1 (2):
- LOC119287042 (uncharacterized LOC119287042)
- LOC119294676 (uncharacterized LOC119294676)

Cellular respiration > oxidative phosphorylation > NADH dehydrogenase complex > non-core modules > component P2 (2):
TRIDC4BG000450, TRIDC4AG046770
